Myo-inositol degradation into acetyl-CoA in Lentibacillus halodurans

Class: Polyol metabolism. Proteins placed by automatic annotation (unreviewed entries).

Sub-pathway: acetyl-CoA from myo-inositol
Step 7 of 7: methylmalonate-semialdehyde dehydrogenase (CoA acylating) (EC 1.2.1.27). Genes: iolA (SAMN04488072_12313, A0A1I1AM22)
  3-oxopropanoate + NAD(+) + CoA + H2O = hydrogencarbonate + acetyl-CoA + NADH + H(+) [RHEA:76615]
  2-methyl-3-oxopropanoate + NAD(+) + CoA + H2O = propanoyl-CoA + hydrogencarbonate + NADH + H(+) [RHEA:20804]
